Organism: Solanum tuberosum
Source: MapMan bin assignment (Mercator4 v7, UniTato)

Substrate-to-CDC48 bridging factor *(PUX3/4/5) (2):
Soltu.DM.02G020640 Soltu.DM.07G016390

MapMan bin: Protein homeostasis > ubiquitin-proteasome system > membrane-associated protein degradation > inner nuclear membrane-associated protein degradation (INMAD)
Identifier: 19.2.4.3
Parent bin: Protein homeostasis > ubiquitin-proteasome system > membrane-associated protein degradation
Child terms with annotated genes: Protein homeostasis > ubiquitin-proteasome system > membrane-associated protein degradation > inner nuclear membrane-associated protein degradation (INMAD) > substrate-to-CDC48 bridging factor *(PUX3/4/5) (2)
